Protein homeostasis > ubiquitin-proteasome system > membrane-associated protein degradation > ER-associated protein degradation (ERAD) > substrate extraction > membrane protein retrotranslocase (DFM1)
Brassica oleracea, MapMan bin assignment (PLAZA 5.0)

Identifier: 19.2.4.2.2.2
Parent bin: Protein homeostasis > ubiquitin-proteasome system > membrane-associated protein degradation > ER-associated protein degradation (ERAD) > substrate extraction

Genes assigned to this bin (5):
BolC1t00979H, BolC1t01537H, BolC3t20653H, BolC7t46165H, BolC9t56142H
